# Glutathione metabolism - Clostridium ljungdahlii
KEGG pathway clj00480
Organism: Clostridium ljungdahlii (Prokaryotes > Bacteria > Clostridia > Clostridium)
The steps and any description are KEGG's general ones. This genome's genes are matched to them by orthology.
Class: Metabolism > Metabolism of other amino acids

Reactions
  5-Oxoproline => L-Glutamate. ATP + 5-Oxoproline + 2 H2O <=> ADP + Orthophosphate + L-Glutamate (R00251, EC 3.5.2.9). Catalysed by 5-oxoprolinase (ATP-hydrolysing) subunit A: CLJU_c20510; 5-oxoprolinase (ATP-hydrolysing) subunit C: CLJU_c20490.
  Glutathione => Cys-Gly + L-Glutamate. Glutathione + H2O <=> Cys-Gly + L-Glutamate (R00494, EC 3.4.19.13). Catalysed by gamma-glutamyltranspeptidase / glutathione hydrolase: ggt (CLJU_c19030).
  Glutathione + L-Amino acid => (5-L-Glutamyl)-L-amino acid + Cys-Gly. Glutathione + L-Amino acid <=> Cys-Gly + (5-L-Glutamyl)-L-amino acid (R01262, EC 2.3.2.2). Catalysed by gamma-glutamyltranspeptidase / glutathione hydrolase: ggt.
  R-S-Glutathione => R-S-Cysteinylglycine + L-Glutamate. R-S-Glutathione + H2O <=> R-S-Cysteinylglycine + L-Glutamate (R03916, EC 2.3.2.2). Catalysed by gamma-glutamyltranspeptidase / glutathione hydrolase: ggt.
  NADP+ => NADPH. 6-Phospho-D-gluconate + NADP+ <=> D-Ribulose 5-phosphate + CO2 + NADPH + H+ (R01528, EC 1.1.1.44). Catalysed by 6-phosphogluconate dehydrogenase: CLJU_c11590.
  Putrescine => Spermidine. S-Adenosylmethioninamine + Putrescine <=> 5'-Methylthioadenosine + Spermidine (R01920, EC 2.5.1.16). Catalysed by spermidine synthase: speE (CLJU_c28200).
  Cadaverine => Aminopropylcadaverine. S-Adenosylmethioninamine + Cadaverine <=> 5'-Methylthioadenosine + Aminopropylcadaverine (R08359, EC 2.5.1.16). Catalysed by spermidine synthase: speE.
